One subsystem of 16bestgem Ascophyllum nodosum MALE, a genome-scale metabolic model of Ascophyllum nodosum: 3 reactions and 5 genes.

1. 4-Aminobutanoate:2-oxoglutarate aminotransferase
   4-aminobutanoate + 2-oxoglutarate <-> L-glutamate + succinate semialdehyde  (cytosol)
   Genes: A_nodosum_M_contig34_16_2

2. L-Glutamate:NAD+ oxidoreductase (deaminating)
   NAD(P)+ + H2O + L-glutamate <-> NAD(P)H + 2-oxoglutarate + ammonium + H+  (cytosol)
   Genes: (A_nodosum_M_contig712_7_8) or (A_nodosum_M_contig2343_8_1 and A_nodosum_M_contig98_75_1)

3. Succinate-semialdehyde:NAD+ oxidoreductase
   succinate semialdehyde + H2O + NAD+ -> succinate + NADH + 2 H+  (cytosol)
   Genes: A_nodosum_M_contig1139_28_6

Subsystem: GABA shunt